Pathway: Bacterial secretion system - Deinococcus sonorensis
KEGG pathway dsc03070
Organism: Deinococcus sonorensis (Prokaryotes > Bacteria > Deinococcota > Deinococcus)
Projected from a reference pathway through KEGG orthologs, so not all of it need apply to this organism.
Only part of this genome's gene assignments is listed here.
Class: Environmental Information Processing > Membrane transport

## Genes
* secA (ABOD76_17985): preprotein translocase subunit SecA [K03070; EC 7.4.2.8]
* secE (ABOD76_19025): preprotein translocase subunit SecE [K03073]
* secG (ABOD76_19640): preprotein translocase subunit SecG [K03075]
* secY (ABOD76_09095): preprotein translocase subunit SecY [K03076]
* ffh (ABOD76_06545): signal recognition particle subunit SRP54 [K03106; EC 3.6.5.4]
* ftsY (ABOD76_05935): fused signal recognition particle receptor [K03110]
* tatC (ABOD76_15590): sec-independent protein translocase protein TatC [K03118]
* yidC (ABOD76_08820): YidC/Oxa1 family membrane protein insertase [K03217]
* secD (ABOD76_15040): SecD/SecF fusion protein [K12257]
